Organism: Elaeis guineensis
Source: MapMan bin assignment (PLAZA 5.0)

Genes assigned to this bin (2):
- p5.00_sc00023_p0203
- p5.00_sc00094_p0019

MapMan bin: Protein homeostasis > protein quality control > Hsp60 chaperone system > Hsp60-co-chaperone (Hsp10)
Identifier: 19.1.7.3
Parent bin: Protein homeostasis > protein quality control > Hsp60 chaperone system
